Transport, Outer Membrane in Legionella norrlandica LEGN
Subsystem of EMBL GEMs Legionella norrlandica LEGN, a genome-scale metabolic model of Legionella norrlandica LEGN. It holds 22 reactions and 6 genes.
The model file names no subsystems; reactions are grouped by the subsystem or pathway that their identifiers have in BiGG, VMH, KEGG or MetaCyc, so a group may be only a fragment of its pathway.

1. 3OXOADPt LPAREN ex RPAREN (3OXOADPt_ex)
   3-Oxoadipate [extracellular space] ⇌ 3-Oxoadipate [periplasm]

2. 4-hydroxybenzaldehyde transport via diffusion (extracellular to periplasm) (4HBALDtex)
   4-Hydroxybenzaldehyde [extracellular space] ⇌ 4-Hydroxybenzaldehyde [periplasm]
   Genes: WP_035891528.1

3. Arsenate transporter (extracellular to periplasm) (ASO4tex)
   Arsenate [extracellular space] ⇌ Arsenate [periplasm]
   Genes: WP_035891528.1

4. Benzaldehyde transport via diffusion (Extra-organism to periplasm) (BZALtex)
   Benzaldehyde [periplasm] ⇌ Benzaldehyde [extracellular space]
   Genes: WP_035891528.1

5. Benzoate transport via diffusion (extracellular to periplasm) (BZtex)
   Benzoate [extracellular space] ⇌ Benzoate [periplasm]
   Genes: WP_035891528.1

6. Fatty acid (dodecanoate) transport via facilitated irreversible diffusion (extracellular to periplasm) (DDCAtexi)
   Dodecanoate (n-C12:0) [extracellular space] → Dodecanoate (n-C12:0) [periplasm]
   Genes: WP_035888042.1

7. Fe-enterobactin transport via ton system (extracellular) (FEENTERtonex)
   Fe-enterobactin [extracellular space] + H+ [periplasm] → H+ [cytosol] + Fe-enterobactin [periplasm]

8. Hexadecanoate transport via facilitated irreversible diffusion (extracellular to periplasm) (HDCAtexi)
   Hexadecanoate (n-C16:0) [extracellular space] → Hexadecanoate (n-C16:0) [periplasm]
   Genes: WP_035888042.1

9. Hexadecenoate transport via facilitated irreversible diffusion (extracellular to periplasm) (HDCEAtexi)
   Hexadecenoate (n-C16:1) [extracellular space] → Hexadecenoate (n-C16:1) [periplasm]
   Genes: WP_035888042.1

10. Isobutyrate transport via diffusion (extracellular to periplasm) (IBTtex)
   Isobutyrate [extracellular space] ⇌ Isobutyrate [periplasm]
   Genes: WP_035891528.1

11. KDO(2)-lipid IV A transport via vector (periplasm to extracellular) (K2L4Atex)
   KDO(2)-lipid IV(A) [periplasm] → KDO(2)-lipid IV(A) [extracellular space]

12. Octadecanoate transport via facilitated irreversible diffusion (extracellular to periplasm) (OCDCAtexi)
   Octadecanoate (n-C18:0) [extracellular space] → Octadecanoate (n-C18:0) [periplasm]
   Genes: WP_035888042.1

13. Octadecenoate (n-C18:1) transport via facilitated irreversible diffusion (extracellular to periplasm) (OCDCEAtexi)
   Octadecenoate (n-C18:1) [extracellular space] → Octadecenoate (n-C18:1) [periplasm]
   Genes: WP_035888042.1

14. Oxalate:Formate antiporter (extracellular to periplasm) (OXFOtex)
   Oxalate [extracellular space] ⇌ Oxalate [periplasm]
   Genes: WP_035891528.1

15. Salmochelin S4 Fe III transport via ton system extracellular (SALCHS4FEtonex)
   H+ [periplasm] + Salmochelin-S4-Fe-III [extracellular space] → H+ [cytosol] + Salmochelin-S4-Fe-III [periplasm]

16. Toluene  outer membrane porin transport (TOLtex)
   Toluene [extracellular space] ⇌ Toluene [periplasm]
   Genes: WP_035891528.1

17. Tetradecanoate transport via facilitated irreversible diffusion (extracellular to periplasm) (TTDCAtexi)
   Tetradecanoate (n-C14:0) [extracellular space] → Tetradecanoate (n-C14:0) [periplasm]
   Genes: WP_035888042.1

18. Tetradecenoate transport via facilitated irreversible diffusion (extracellular to periplasm) (TTDCEAtexi)
   Tetradecenoate (n-C14:1) [extracellular space] → Tetradecenoate (n-C14:1) [periplasm]
   Genes: WP_035888042.1

19. Novobiocin transport via diffusion (extracellular to periplasm) (NOVBCNtex)
   Novobiocin [extracellular space] ⇌ Novobiocin [periplasm]
   Genes: none (spontaneous)

20. Novobiocin transport via TolC system (NOVBCNtpp)
   H+ [periplasm] + Novobiocin [periplasm] → H+ [cytosol] + Novobiocin [extracellular space]
   Genes: (WP_035886992.1 and WP_035886995.1 and WP_035890608.1) or (WP_035886992.1 and WP_035890608.1 and WP_035890910.1)

21. Rifampin transport via diffusion (extracellular to periplasm) (RFAMPtex)
   Rifampin [extracellular space] ⇌ Rifampin [periplasm]
   Genes: none (spontaneous)

22. Rifampin transport via TolC system (RFAMPtpp)
   H+ [periplasm] + Rifampin [periplasm] → H+ [cytosol] + Rifampin [extracellular space]
   Genes: (WP_035886992.1 and WP_035886995.1 and WP_035890608.1) or (WP_035886992.1 and WP_035890608.1 and WP_035890910.1)

Genes: WP_035891528.1, WP_035888042.1, WP_035886992.1, WP_035886995.1, WP_035890608.1, WP_035890910.1